Organism: Zoysia japonica ssp. nagirizaki
Source: MapMan bin assignment (PLAZA 5.0)

Genes assigned to this bin (3):
- Zjn_sc00038.1.g03060.1.am.mkhc
- Zjn_sc00164.1.g00220.1.am.mkhc
- Zjn_sc00003.1.g08560.1.sm.mkhc

MapMan bin: Solute transport > carrier-mediated transport > APC superfamily > metal cation transporter (NRAMP)
Identifier: 24.2.3.10
Parent bin: Solute transport > carrier-mediated transport > APC superfamily
